MapMan bin: Phytohormone action > ethylene > perception and signal transduction > signal transducer (EIN3/EIL)
Species: Triticum turgidum
Database: MapMan bin assignment (PLAZA 5.0)
Identifier: 11.5.2.8
Parent bin: Phytohormone action > ethylene > perception and signal transduction

Genes assigned to this bin (13):
TRITD7Av1G091960, TRITD5Bv1G150070, TRITD2Bv1G034080, TRITD2Av1G197740, TRITD7Bv1G068380, TRITD4Av1G066070, TRITD5Av1G159810, TRITD6Bv1G201410, TRITD2Bv1G161410, TRITD3Av1G232090, TRITD2Av1G026020, TRITD4Bv1G109700, TRITD3Bv1G219610
